L-phenylalanine degradation in Shewanella aestuarii

Class: Amino-acid degradation. Proteins placed by automatic annotation (unreviewed entries).

Sub-pathway: acetoacetate and fumarate from L-phenylalanine
Step 1 of 6: phenylalanine 4-monooxygenase (EC 1.14.16.1). Genes: HBH39_10640 (A0A6G9QJZ0)
  (6R)-L-erythro-5,6,7,8-tetrahydrobiopterin + L-phenylalanine + O2 = (4aS,6R)-4a-hydroxy-L-erythro-5,6,7,8-tetrahydrobiopterin + L-tyrosine [RHEA:20273]
